A KEGG organism pathway
Organism: Candidatus Phytoplasma australasiaticum subsp. australasiaticum (Prokaryotes > Bacteria > Mycoplasmatota > Phytoplasma)
Projected from a reference pathway through KEGG orthologs, so not all of it need apply to this organism.
Only part of this genome's gene assignments is listed here.

Reactions
Glycine => L-Serine. 5,10-Methylenetetrahydrofolate + Glycine + H2O <=> Tetrahydrofolate + L-Serine (R00945, EC 2.1.2.1). Catalysed by glycine hydroxymethyltransferase: H7685_002410.
Acetate <=> Acetyl phosphate. ATP + Acetate <=> ADP + Acetyl phosphate (R00315, EC 2.7.2.1). Catalysed by acetate kinase: H7685_001815.
L-Serine => 5,10-Methylenetetrahydromethanopterin. L-Serine + 5,6,7,8-Tetrahydromethanopterin <=> 5,10-Methylenetetrahydromethanopterin + Glycine + H2O (R09099, EC 2.1.2.1). Catalysed by glycine hydroxymethyltransferase: H7685_002410.

This pathway is Methane metabolism - Candidatus Phytoplasma australasiaticum subsp. australasiaticum.
KEGG pathway pphs00680
Class: Metabolism > Energy metabolism

Methane is metabolized principally by methanotrophs and methanogens in the global carbon cycle. Methanotrophs consume methane as the only source of carbon, while methanogens produce methane as a metabolic byproduct. Methylotrophs, which are microorganisms that can obtain energy for growth by oxidizing one-carbon compounds, such as methanol and methane, are situated between methanotrophs and methanogens. Methanogens can obtain energy for growth by converting a limited number of substrates to methane under anaerobic conditions. Three types of methanogenic pathways are known: CO2 to methane, methanol to methane, and acetate to methane. Methanogens use 2-mercaptoethanesulfonate (CoM; coenzyme M) as the terminal methyl carrier in methanogenesis and have four enzymes for CoM biosynthesis. Coenzyme B-Coenzyme M heterodisulfide reductase (Hdr), requiring for the final reaction steps of methanogenic pathway, is divided into two types: cytoplasmic HdrABC in most methanogens and membrane-bound HdrED in Methanosarcina species. In methanotrophs and methyltrophs methane is oxidized to form formaldehyde, which is at the diverging point for further oxidation to CO2 for energy source and assimilation for biosynthesis. There are three pathways that convert formaldehyde to C2 or C3 compounds: serine pathway, ribulose monophosphate pathway, and xylulose monophosphate pathway. The first two pathways are found in prokaryotes and the third is found in yeast. As a special case of methylotrophs, various amines can be used as carbon sources in trimethylamine metabolism.
